L-arginine biosynthesis in Armillaria solidipes

Class: Amino-acid biosynthesis. Proteins placed by automatic annotation (unreviewed entries).

Sub-pathway: N(2)-acetyl-L-ornithine from L-glutamate
Step 1 of 4: amino-acid N-acetyltransferase (EC 2.3.1.1). Genes: ARMSODRAFT_949315 (A0A2H3CKV6)
  L-glutamate + acetyl-CoA = N-acetyl-L-glutamate + CoA + H(+) [RHEA:24292]
Step 1 of 4: amino-acid N-acetyltransferase (EC 2.3.1.1); glutamate N-acetyltransferase (EC 2.3.1.35). Genes: ARMSODRAFT_365699 (A0A2H3BRF8)
  L-glutamate + acetyl-CoA = N-acetyl-L-glutamate + CoA + H(+) [RHEA:24292]
  N(2)-acetyl-L-ornithine + L-glutamate = N-acetyl-L-glutamate + L-ornithine [RHEA:15349]
Step 2 of 4: acetylglutamate kinase (EC 2.7.2.8). Genes: ARMSODRAFT_927466 (A0A2H3CH33)
  N-acetyl-L-glutamate + ATP = N-acetyl-L-glutamyl 5-phosphate + ADP [RHEA:14629]

Not placed at a step:
Other members. Genes: ARMSODRAFT_960778 (A0A2H3BAG6), ARMSODRAFT_1015650 (A0A2H3C0S0)
